One subsystem of Gut microbiome atlas model msp_1153, a genome-scale metabolic model of Dialister sp. UBA1703 (metagenomic species pangenome msp_1153): 34 reactions.
The model file names no subsystems; reactions are grouped by the subsystem or pathway that their identifiers have in BiGG, VMH, KEGG or MetaCyc, so a group may be only a fragment of its pathway.

1. Acetyl-CoA:carbon-dioxide ligase (ADP-forming), EC 6.4.1.2
   ATP + Acetyl-CoA + H2CO3 <-> ADP + Phosphate + H+ + Malonyl-CoA  (cytosol)

2. malonyl-ACP:[acyl-carrier-protein] transferase, EC 2.3.1.0, 2.3.1.39, 2.3.1.85, 2.3.1.86
   Malonyl-CoA + ACP <-> CoA + Malonyl-acyl-carrierprotein-  (cytosol)

3. Octanoyl-[acyl-carrier protein]:malonyl-[acyl-carrier-protein], EC 2.3.1.41, 2.3.1.85, 2.3.1.86, 2.3.1.179, 2.3.1.180
   H+ + Octanoyl-ACP + Malonyl-acyl-carrierprotein- -> CO2 + 3-oxodecanoyl-acp + ACP  (cytosol)

4. (3R)-3-Hydroxydecanoyl-[acyl-carrier-protein]:NADP+ oxidoreductase, EC 1.1.1.100, 2.3.1.85, 2.3.1.86
   NADPH + H+ + 3-oxodecanoyl-acp -> NADP + (R)-3-Hydroxydecanoyl-[acyl-carrier protein]  (cytosol)

5. (3R)-3-Hydroxybutanoyl-[acyl-carrier-protein] hydro-lyase, EC 2.3.1.85, 2.3.1.86, 4.2.1.58, 4.2.1.60, 4.2.1.61
   (R)-3-Hydroxydecanoyl-[acyl-carrier protein] <-> H2O + (2E)-Decenoyl-[acp]  (cytosol)

6. Decanoyl-[acyl-carrier protein]:malonyl-CoA, EC 1.3.1.9, 2.3.1.86
   NADH + H+ + (2E)-Decenoyl-[acp] -> NAD + Decanoyl-ACP  (cytosol)

7. Decanoyl-[acyl-carrier protein]:malonyl-[acyl-carrier-protein], EC 2.3.1.41, 2.3.1.85, 2.3.1.86, 2.3.1.179, 2.3.1.180
   H+ + Decanoyl-ACP + Malonyl-acyl-carrierprotein- -> CO2 + 3-oxododecanoyl-acp + ACP  (cytosol)

8. (3R)-3-Hydroxydodecanoyl-[acyl-carrier-protein]:NADP+ oxidoreductase, EC 1.1.1.100, 2.3.1.85, 2.3.1.86
   NADPH + H+ + 3-oxododecanoyl-acp -> NADP + D-3-Hydroxydodecanoyl-[acp]  (cytosol)

9. (3R)-3-Hydroxybutanoyl-[acyl-carrier-protein] hydro-lyase, EC 2.3.1.85, 2.3.1.86, 4.2.1.58, 4.2.1.60, 4.2.1.61
   D-3-Hydroxydodecanoyl-[acp] <-> H2O + (2E)-Dodecenoyl-[acp]  (cytosol)

10. Dodecanoyl-[acyl-carrier protein]:malonyl-CoA, EC 1.3.1.9, 2.3.1.86
   NADH + H+ + (2E)-Dodecenoyl-[acp] -> NAD + Dodecanoyl-ACP  (cytosol)

11. dodecanoyl-[acyl-carrier-protein]:malonyl-[acyl-carrier-protein], EC 2.3.1.41, 2.3.1.85, 2.3.1.86, 2.3.1.179, 2.3.1.180
   H+ + Dodecanoyl-ACP + Malonyl-acyl-carrierprotein- -> CO2 + 3-oxotetradecanoyl-acp + ACP  (cytosol)

12. (3R)-3-Hydroxytetradecanoyl-[acyl-carrier-protein]:NADP+, EC 1.1.1.100, 2.3.1.85, 2.3.1.86
   NADPH + H+ + 3-oxotetradecanoyl-acp -> NADP + HMA  (cytosol)

13. (3R)-3-Hydroxypalmitoyl-[acyl-carrier-protein] hydro-lyase, EC 2.3.1.85, 2.3.1.86, 4.2.1.61
   HMA <-> H2O + (2E)-Tetradecenoyl-[acp]  (cytosol)

14. Tetradecanoyl-[acyl-carrier protein]:malonyl-CoA, EC 1.3.1.9, 2.3.1.86
   NADH + H+ + (2E)-Tetradecenoyl-[acp] -> NAD + Myristoyl-ACP  (cytosol)

15. Tetradecanoyl-[acyl-carrier protein]:malonyl-[acyl-carrier-protein], EC 2.3.1.41, 2.3.1.85, 2.3.1.86, 2.3.1.179, 2.3.1.180
   H+ + Myristoyl-ACP + Malonyl-acyl-carrierprotein- -> CO2 + 3-oxohexadecanoyl-acp + ACP  (cytosol)

16. (3R)-3-Hydroxypalmitoyl-[acyl-carrier-protein]:NADP+ oxidoreductase, EC 1.1.1.100, 2.3.1.85, 2.3.1.86
   NADPH + H+ + 3-oxohexadecanoyl-acp -> NADP + R-3-hydroxypalmitoyl-acyl-carrierprotein-  (cytosol)

17. (3R)-3-Hydroxypalmitoyl-[acyl-carrier-protein] hydro-lyase, EC 2.3.1.85, 2.3.1.86, 4.2.1.61
   R-3-hydroxypalmitoyl-acyl-carrierprotein- <-> H2O + (2E)-Hexadecenoyl-[acp]  (cytosol)

18. Hexadecanoyl-[acyl-carrier protein]:malonyl-CoA, EC 1.3.1.9, 2.3.1.86
   NADH + H+ + (2E)-Hexadecenoyl-[acp] -> NAD + hexadecanoyl-acp  (cytosol)

19. butyryl-[acyl-carrier protein]:malonyl-[acyl-carrier-protein], EC 2.3.1.41, 2.3.1.85, 2.3.1.86, 2.3.1.179, 2.3.1.180
   H+ + Butyryl-ACP + Malonyl-acyl-carrierprotein- -> CO2 + 3-Oxohexanoyl-[acp] + ACP  (cytosol)

20. (3R)-3-Hydroxyhexanoyl-[acyl-carrier-protein]:NADP+ oxidoreductase, EC 1.1.1.100, 2.3.1.85, 2.3.1.86
   NADPH + H+ + 3-Oxohexanoyl-[acp] -> NADP + D-3-Hydroxyhexanoyl-[acp]  (cytosol)

21. (3R)-3-Hydroxybutanoyl-[acyl-carrier-protein] hydro-lyase, EC 2.3.1.85, 2.3.1.86, 4.2.1.58
   D-3-Hydroxyhexanoyl-[acp] <-> H2O + (2E)-Hexenoyl-[acp]  (cytosol)

22. Hexanoyl-[acyl-carrier protein]:malonyl-CoA, EC 1.3.1.9, 2.3.1.86
   NADH + H+ + (2E)-Hexenoyl-[acp] -> NAD + Hexanoyl-ACP  (cytosol)

23. hexanoyl-[acyl-carrier protein]:malonyl-[acyl-carrier-protein], EC 2.3.1.41, 2.3.1.85, 2.3.1.86, 2.3.1.179, 2.3.1.180
   H+ + Hexanoyl-ACP + Malonyl-acyl-carrierprotein- -> CO2 + 3-oxooctanoyl-acp + ACP  (cytosol)

24. (3R)-3-Hydroxyoctanoyl-[acyl-carrier-protein]:NADP+ oxidoreductase, EC 1.1.1.100, 2.3.1.85, 2.3.1.86
   NADPH + H+ + 3-oxooctanoyl-acp -> NADP + (R)-3-Hydroxyoctanoyl-[acyl-carrier protein]  (cytosol)

25. (3R)-3-Hydroxybutanoyl-[acyl-carrier-protein] hydro-lyase, EC 2.3.1.85, 2.3.1.86, 4.2.1.58, 4.2.1.59, 4.2.1.61
   (R)-3-Hydroxyoctanoyl-[acyl-carrier protein] <-> H2O + (2E)-Octenoyl-[acp]  (cytosol)

26. Octanoyl-[acyl-carrier protein]:malonyl-CoA, EC 1.3.1.9, 2.3.1.86
   NADH + H+ + (2E)-Octenoyl-[acp] -> NAD + Octanoyl-ACP  (cytosol)

27. Acyl-[acyl-carrier-protein]:malonyl-[acyl-carrier-protein], EC 2.3.1.41, 2.3.1.85, 2.3.1.86, 2.3.1.179, 2.3.1.180
   H+ + Malonyl-acyl-carrierprotein- + Acetyl-ACP -> CO2 + Acetoacetyl-ACP + ACP  (cytosol)

28. (3R)-3-Hydroxybutanoyl-[acyl-carrier protein]:NADP+ oxidoreductase, EC 1.1.1.100, 2.3.1.85, 2.3.1.86
   NADP + (R)-3-Hydroxybutanoyl-[acyl-carrier protein] <-> NADPH + H+ + Acetoacetyl-ACP  (cytosol)

29. Palmitate:CoA ligase (AMP-forming), EC 6.2.1.3
   ATP + CoA + H+ + Palmitate -> PPi + AMP + Palmitoyl-CoA  (cytosol)

30. (3R)-3-Hydroxybutanoyl-[acyl-carrier-protein] hydro-lyase, EC 4.2.1.58
   (R)-3-Hydroxybutanoyl-[acyl-carrier protein] <-> H2O + But-2-enoyl-[acyl-carrier protein]  (cytosol)

31. Butyryl-[acyl-carrier protein]:malonyl-CoA, EC 1.3.1.9, 2.3.1.86
   NADH + H+ + But-2-enoyl-[acyl-carrier protein] -> NAD + Butyryl-ACP  (cytosol)

32. 3oxoacyl-acp reductase (c18:0), EC 1.1.1.100
   NADPH + H+ + 3-Oxostearoyl-[acp] -> NADP + 3-Hydroxystearoyl-[acp]  (cytosol)

33. 3hydroxyacyl-acp dehydratase (c18:0), EC 4.2.1.-
   H2O + (2E)-Octadecenoyl-[acp] -> 3-Hydroxystearoyl-[acp]  (cytosol)

34. rxn07579, EC 1.3.1.-
   NADH + H+ + (2E)-Octadecenoyl-[acp] -> NAD + Stearoyl-[acyl-carrier protein]  (cytosol)

Subsystem: Fatty acid biosynthesis